One subsystem of EMBL GEMs Niabella ginsenosidivorans BS26, a genome-scale metabolic model of Niabella ginsenosidivorans BS26: 42 reactions and 23 genes.
The model file names no subsystems; reactions are grouped by the subsystem or pathway that their identifiers have in BiGG, VMH, KEGG or MetaCyc, so a group may be only a fragment of its pathway.

1. Acetyl-CoA C-acyltransferase (decanoyl-CoA) (r), EC 2.3.1.9
   3-Oxododecanoyl-CoA + Coenzyme A → Acetyl-CoA + Decanoyl-CoA (n-C10:0CoA)  (cytosol)
   Genes: WP_067751483.1 or WP_067754593.1

2. Acetyl-CoA C-acetyltransferase, EC 2.3.1.9
   2 Acetyl-CoA ⇌ Acetoacetyl-CoA + Coenzyme A  (cytosol)
   Genes: WP_067751483.1 or WP_067754593.1

3. 3-hydroxyacyl-CoA dehydrogenase (acetoacetyl-CoA), EC 1.1.1.35
   Acetoacetyl-CoA + H+ + Nicotinamide adenine dinucleotide - reduced ⇌ (S)-3-Hydroxybutanoyl-CoA + Nicotinamide adenine dinucleotide  (cytosol)
   Genes: WP_084490254.1

4. 3-hydroxyacyl-CoA dehydratase (3-hydroxybutanoyl-CoA), EC 4.2.1.55
   (S)-3-Hydroxybutanoyl-CoA ⇌ Crotonoyl-CoA + H2O  (cytosol)
   Genes: WP_067759967.1

5. Acyl-CoA dehydrogenase (butanoyl-CoA), EC 1.3.99.3
   Butanoyl-CoA + Flavin adenine dinucleotide oxidized ⇌ Crotonoyl-CoA + Flavin adenine dinucleotide reduced  (cytosol)
   Genes: WP_067756117.1

6. Acetyl-CoA C-acyltransferase (butanoyl-CoA) (r), EC 2.3.1.9
   Acetyl-CoA + Butanoyl-CoA ⇌ 3-Oxohexanoyl-CoA + Coenzyme A  (cytosol)
   Genes: WP_067751483.1 or WP_067754593.1

7. 3-hydroxyacyl-CoA dehydrogenase (3-oxohexanoyl-CoA), EC 1.1.1.35
   3-Oxohexanoyl-CoA + H+ + Nicotinamide adenine dinucleotide - reduced ⇌ (S)-3-Hydroxyhexanoyl-CoA + Nicotinamide adenine dinucleotide  (cytosol)
   Genes: WP_067758371.1 or WP_084490254.1

8. 3-hydroxyacyl-CoA dehydratase (3-hydroxyhexanoyl-CoA), EC 4.2.1.74
   (S)-3-Hydroxyhexanoyl-CoA ⇌ H2O + Trans-Hex-2-enoyl-CoA  (cytosol)
   Genes: WP_067759967.1

9. Acyl-CoA dehydrogenase (hexanoyl-CoA), EC 1.3.99.3
   Flavin adenine dinucleotide oxidized + Hexanoyl-CoA (n-C6:0CoA) ⇌ Flavin adenine dinucleotide reduced + Trans-Hex-2-enoyl-CoA  (cytosol)
   Genes: WP_067756117.1

10. Acetyl-CoA C-acyltransferase (hexanoyl-CoA) (r), EC 2.3.1.9
   Acetyl-CoA + Hexanoyl-CoA (n-C6:0CoA) ⇌ 3-Oxooctanoyl-CoA + Coenzyme A  (cytosol)
   Genes: WP_067751483.1 or WP_067754593.1

11. 3-hydroxyacyl-CoA dehydrogenase (3-oxooctanoyl-CoA), EC 1.1.1.35
   3-Oxooctanoyl-CoA + H+ + Nicotinamide adenine dinucleotide - reduced ⇌ (S)-3-Hydroxyoctanoyl-CoA + Nicotinamide adenine dinucleotide  (cytosol)
   Genes: WP_067758371.1 or WP_084490254.1

12. 3-hydroxyacyl-CoA dehydratase (3-hydroxyoctanoyl-CoA), EC 4.2.1.74
   (S)-3-Hydroxyoctanoyl-CoA ⇌ H2O + Trans-Oct-2-enoyl-CoA  (cytosol)
   Genes: WP_067759967.1

13. Acyl-CoA dehydrogenase (octanoyl-CoA), EC 1.3.99.3
   Flavin adenine dinucleotide oxidized + Octanoyl-CoA (n-C8:0CoA) ⇌ Flavin adenine dinucleotide reduced + Trans-Oct-2-enoyl-CoA  (cytosol)
   Genes: WP_067756117.1

14. Acetyl-CoA C-acyltransferase (octanoyl-CoA) (r), EC 2.3.1.9
   Acetyl-CoA + Octanoyl-CoA (n-C8:0CoA) ⇌ 3-Oxodecanoyl-CoA + Coenzyme A  (cytosol)
   Genes: WP_067751483.1 or WP_067754593.1

15. 3-hydroxyacyl-CoA dehydrogenase (3-oxodecanoyl-CoA), EC 1.1.1.35
   3-Oxodecanoyl-CoA + H+ + Nicotinamide adenine dinucleotide - reduced ⇌ (S)-3-Hydroxydecanoyl-CoA + Nicotinamide adenine dinucleotide  (cytosol)
   Genes: WP_067758371.1 or WP_084490254.1

16. 3-hydroxyacyl-CoA dehydratase (3-hydroxydecanoyl-CoA), EC 4.2.1.74
   (S)-3-Hydroxydecanoyl-CoA ⇌ Trans-Dec-2-enoyl-CoA + H2O  (cytosol)
   Genes: WP_067759967.1

17. Acyl-CoA dehydrogenase (decanoyl-CoA), EC 1.3.99.3
   Decanoyl-CoA (n-C10:0CoA) + Flavin adenine dinucleotide oxidized ⇌ Trans-Dec-2-enoyl-CoA + Flavin adenine dinucleotide reduced  (cytosol)
   Genes: WP_067756117.1

18. Acetyl-CoA C-acyltransferase (dodecanoyl-CoA) (r), EC 2.3.1.9
   Acetyl-CoA + Dodecanoyl-CoA (n-C12:0CoA) ⇌ 3-Oxotetradecanoyl-CoA + Coenzyme A  (cytosol)
   Genes: WP_067751483.1 or WP_067754593.1

19. 3-hydroxyacyl-CoA dehydrogenase (3-oxotetradecanoyl-CoA), EC 1.1.1.35
   3-Oxotetradecanoyl-CoA + H+ + Nicotinamide adenine dinucleotide - reduced ⇌ (S)-3-Hydroxytetradecanoyl-CoA + Nicotinamide adenine dinucleotide  (cytosol)
   Genes: WP_067758371.1 or WP_084490254.1

20. 3-hydroxyacyl-CoA dehydratase (3-hydroxytetradecanoyl-CoA), EC 4.2.1.74
   (S)-3-Hydroxytetradecanoyl-CoA ⇌ H2O + Trans-Tetradec-2-enoyl-CoA  (cytosol)
   Genes: WP_067759967.1

21. Acyl-CoA dehydrogenase (tetradecanoyl-CoA), EC 1.3.99.3
   Flavin adenine dinucleotide oxidized + Tetradecanoyl-CoA (n-C14:0CoA) ⇌ Flavin adenine dinucleotide reduced + Trans-Tetradec-2-enoyl-CoA  (cytosol)
   Genes: WP_067756117.1

22. 3-cis-2-trans-enoyl-CoA isomerase, EC 5.3.3.8
   Tetradecenoyl-CoA (n-C14:1CoA) ⇌ Trans-Tetradec-2-enoyl-CoA  (cytosol)
   Genes: WP_067759967.1

23. Acetyl-CoA C-acyltransferase (tetradecanoyl-CoA) (r), EC 2.3.1.9
   Acetyl-CoA + Tetradecanoyl-CoA (n-C14:0CoA) ⇌ 3-Oxohexadecanoyl-CoA + Coenzyme A  (cytosol)
   Genes: WP_067751483.1 or WP_067754593.1

24. 3-hydroxyacyl-CoA dehydrogenase (3-oxohexadecanoyl-CoA), EC 1.1.1.35
   3-Oxohexadecanoyl-CoA + H+ + Nicotinamide adenine dinucleotide - reduced ⇌ (S)-3-Hydroxyhexadecanoyl-CoA + Nicotinamide adenine dinucleotide  (cytosol)
   Genes: WP_067758371.1 or WP_084490254.1

25. 3-hydroxyacyl-CoA dehydratase (3-hydroxyhexadecanoyl-CoA), EC 4.2.1.74
   (S)-3-Hydroxyhexadecanoyl-CoA ⇌ H2O + Trans-Hexadec-2-enoyl-CoA  (cytosol)
   Genes: WP_067759967.1

26. Acyl-CoA dehydrogenase (hexadecanoyl-CoA), EC 1.3.99.3
   Flavin adenine dinucleotide oxidized + Palmitoyl-CoA (n-C16:0CoA) ⇌ Flavin adenine dinucleotide reduced + Trans-Hexadec-2-enoyl-CoA  (cytosol)
   Genes: WP_067756117.1

27. 3-cis-2-trans-enoyl-CoA isomerase, EC 5.3.3.8
   Hexadecenoyl-CoA (n-C16:1CoA) ⇌ Trans-Hexadec-2-enoyl-CoA  (cytosol)
   Genes: WP_067759967.1

28. Acetyl-CoA acyltransferase (hexadecanoyl-CoA), (r)
   3-Oxooctadecanoyl-CoA + Coenzyme A ⇌ Acetyl-CoA + Palmitoyl-CoA (n-C16:0CoA)  (cytosol)
   Genes: WP_067754593.1

29. Acetyl-CoA carboxylase, EC 6.4.1.2
   Acetyl-CoA + ATP + Bicarbonate → ADP + H+ + Malonyl-CoA + Phosphate  (cytosol)
   Genes: (WP_067752279.1 and WP_067754312.1 and WP_067758252.1 and WP_084490156.1) or (WP_067754312.1 and WP_067758252.1 and WP_067758255.1 and WP_084490156.1)

30. Malonyl-CoA-ACP transacylase, EC 2.3.1.86
   Acyl carrier protein + Malonyl-CoA ⇌ Coenzyme A + Malonyl-[acyl-carrier protein]  (cytosol)
   Genes: WP_067751245.1

31. Beta-ketoacyl-ACP synthase, EC 2.3.1.86
   Acetyl-ACP + H+ + Malonyl-[acyl-carrier protein] → Acyl carrier protein + Acetoacetyl-ACP + CO2  (cytosol)
   Genes: WP_067752725.1 or WP_067759339.1 or WP_067759849.1 or WP_067759877.1 or WP_067760074.1 or WP_067761146.1 or (WP_067752577.1 and WP_067760074.1)

32. Acetyl-CoA ACP transacylase, EC 2.3.1.86
   Acyl carrier protein + Acetyl-CoA ⇌ Acetyl-ACP + Coenzyme A  (cytosol)
   Genes: WP_067752577.1 or WP_067752725.1 or WP_067759677.1 or WP_067759849.1 or WP_067759877.1 or WP_067760074.1 or (WP_008587437.1 and WP_067759677.1)

33. Beta-ketoacyl-ACP synthase (2), EC 2.3.1.180
   Acetyl-CoA + H+ + Malonyl-[acyl-carrier protein] → Acetoacetyl-ACP + CO2 + Coenzyme A  (cytosol)
   Genes: WP_067752725.1 or WP_067759677.1 or WP_067759849.1 or WP_067760074.1 or (WP_067752577.1 and WP_067760074.1)

34. 3-hydroxy-myristoyl-ACP synthesis
   Dodecanoyl-ACP (n-C12:0ACP) + 2 H+ + Malonyl-[acyl-carrier protein] + Nicotinamide adenine dinucleotide phosphate - reduced → (R)-3-Hydroxytetradecanoyl-[acyl-carrier protein] + Acyl carrier protein + CO2 + Nicotinamide adenine dinucleotide phosphate  (cytosol)
   Genes: (WP_067759849.1 and WP_067760445.1) or (WP_067759877.1 and WP_067760445.1) or (WP_067752577.1 and WP_067754019.1 and WP_067760074.1) or (WP_067752577.1 and WP_067760074.1 and WP_067760445.1)

35. Malonyl-ACP decarboxylase, EC 4.1.1.87
   H+ + Malonyl-[acyl-carrier protein] → Acetyl-ACP + CO2  (cytosol)
   Genes: WP_067752725.1 or WP_067759849.1 or WP_067759877.1 or WP_067760074.1

36. Acyl-CoA dehydrogenase (dodecanoyl-CoA), EC 1.3.99.3
   Dodecanoyl-CoA (n-C12:0CoA) + Flavin adenine dinucleotide oxidized → Trans-Dodec-2-enoyl-CoA + Flavin adenine dinucleotide reduced  (cytosol)
   Genes: WP_067756117.1

37. 3-hydroxyacyl-CoA dehydratase (3-hydroxydodecanoyl-CoA), EC 4.2.1.74
   (S)-3-Hydroxydodecanoyl-CoA ⇌ Trans-Dodec-2-enoyl-CoA + H2O  (cytosol)
   Genes: WP_067759967.1

38. Acyl-CoA dehydrogenase (octadecanoyl-CoA)
   Flavin adenine dinucleotide oxidized + Stearoyl-CoA (n-C18:0CoA) ⇌ Flavin adenine dinucleotide reduced + Trans-Octadec-2-enoyl-CoA  (cytosol)
   Genes: WP_067756117.1

39. 3-cis-2-trans-enoyl-CoA isomerase, EC 5.3.3.8
   Octadecenoyl-CoA (n-C18:1CoA) ⇌ Trans-Octadec-2-enoyl-CoA  (cytosol)
   Genes: WP_067759967.1

40. 3-hydroxyacyl-CoA dehydratase (3-hydroxyoctadecanoyl-CoA), EC 4.2.1.134
   (S)-3-Hydroxyoctadecanoyl-CoA ⇌ H2O + Trans-Octadec-2-enoyl-CoA  (cytosol)
   Genes: WP_067759967.1

41. 3-hydroxyacyl-CoA dehydrogenase (3-oxododecanoyl-CoA), EC 1.1.1.35
   3-Oxododecanoyl-CoA + H+ + Nicotinamide adenine dinucleotide - reduced ⇌ (S)-3-Hydroxydodecanoyl-CoA + Nicotinamide adenine dinucleotide  (cytosol)
   Genes: WP_067758371.1 or WP_084490254.1

42. 3-hydroxyacyl-CoA dehydrogenase (3-oxooctadecanoyl-CoA), peroxisomal, EC 1.1.1.35
   3-Oxooctadecanoyl-CoA + H+ + Nicotinamide adenine dinucleotide - reduced ⇌ (S)-3-Hydroxyoctadecanoyl-CoA + Nicotinamide adenine dinucleotide  (cytosol)
   Genes: WP_084490254.1

Subsystem: Membrane Lipid Metabolism